A KEGG organism pathway
Organism: Photobacterium atrarenae (Prokaryotes > Bacteria > other Gammaproteobacteria > Photobacterium)
Genes are placed on KEGG's reference pathway by orthology. The organism may not use every step.
Only part of this genome's gene assignments is listed here.

Reaction sequence 1:
Step 1: L-Glutamate => L-Glutamyl-tRNA(Glu). tRNA(Glu) + L-Glutamate + ATP <=> L-Glutamyl-tRNA(Glu) + Diphosphate + AMP (R05578, EC 6.1.1.17). Catalysed by glutamyl-tRNA synthetase: gltX (NNL38_12000).
Step 2: L-Glutamyl-tRNA(Glu) => (S)-4-Amino-5-oxopentanoate. L-Glutamyl-tRNA(Glu) + NADPH + H+ <=> (S)-4-Amino-5-oxopentanoate + tRNA(Glu) + NADP+ (R04109, EC 1.2.1.70). Catalysed by glutamyl-tRNA reductase: hemA (NNL38_03605).
Step 3: (S)-4-Amino-5-oxopentanoate => 5-Aminolevulinate. 5-Aminolevulinate <=> (S)-4-Amino-5-oxopentanoate (R02272, EC 5.4.3.8). Catalysed by glutamate-1-semialdehyde 2,1-aminomutase: hemL (NNL38_13515), NNL38_18360.
Step 4: 5-Aminolevulinate => Porphobilinogen. 2 5-Aminolevulinate <=> Porphobilinogen + 2 H2O (R00036, EC 4.2.1.24). Catalysed by porphobilinogen synthase: hemB (NNL38_15620), hemB (NNL38_22860).
Step 5: Porphobilinogen => Hydroxymethylbilane. 4 Porphobilinogen + H2O <=> Hydroxymethylbilane + 4 Ammonia (R00084, EC 2.5.1.61). Catalysed by hydroxymethylbilane synthase: hemC (NNL38_15580).
Step 6: Hydroxymethylbilane => Uroporphyrinogen III. Hydroxymethylbilane <=> Uroporphyrinogen III + H2O (R03165, EC 4.2.1.75). Catalysed by uroporphyrinogen-III synthase: NNL38_15585.
Step 7: Uroporphyrinogen III => Coproporphyrinogen III. Uroporphyrinogen III <=> Coproporphyrinogen III + 4 CO2 (R03197, EC 4.1.1.37). Catalysed by uroporphyrinogen decarboxylase: hemE (NNL38_15055).
Step 8: Coproporphyrinogen III => Protoporphyrinogen IX. Coproporphyrinogen III + Oxygen <=> Protoporphyrinogen IX + 2 CO2 + 2 H2O (R03220, EC 1.3.3.3). Catalysed by coproporphyrinogen III oxidase: hemF (NNL38_15770). Alternatively: Coproporphyrinogen III + 2 S-Adenosyl-L-methionine <=> Protoporphyrinogen IX + 2 CO2 + 2 L-Methionine + 2 5'-Deoxyadenosine (R06895, EC 1.3.98.3). Catalysed by oxygen-independent coproporphyrinogen III oxidase: hemN (NNL38_15435).
Step 9: Protoporphyrinogen IX => Protoporphyrin. Protoporphyrinogen IX + 3 Quinone <=> Protoporphyrin + 3 Hydroquinone (R09489, EC 1.3.5.3). Catalysed by menaquinone-dependent protoporphyrinogen oxidase: hemG (NNL38_00100).
Step 10: Protoporphyrin => Heme. Protoporphyrin + Fe2+ <=> Heme + 2 H+ (R00310, EC 4.98.1.1). Catalysed by protoporphyrin/coproporphyrin ferrochelatase: hemH (NNL38_04340).

Reaction sequence 2:
Step 1: Cob(II)yrinate a,c diamide => Adenosyl cobyrinate a,c diamide. 2 ATP + 2 Cob(II)yrinate a,c diamide + [Reduced NADPH---hemoprotein reductase] <=> 2 Triphosphate + 2 Adenosyl cobyrinate a,c diamide + [Oxidized NADPH---hemoprotein reductase] (R12184, EC 2.5.1.17). Catalysed by cob(I)alamin adenosyltransferase: cobO (NNL38_10590).
Step 2: Adenosyl cobyrinate a,c diamide => Adenosyl cobyrinate hexaamide. Adenosyl cobyrinate a,c diamide + 4 L-Glutamine + 4 ATP + 4 H2O <=> Adenosyl cobyrinate hexaamide + 4 L-Glutamate + 4 Orthophosphate + 4 ADP (R05225, EC 6.3.5.10). Catalysed by adenosylcobyric acid synthase: NNL38_23545.
Step 3: Adenosyl cobyrinate hexaamide => Adenosyl cobinamide. ATP + Adenosyl cobyrinate hexaamide + (R)-1-Aminopropan-2-ol <=> ADP + Orthophosphate + Adenosyl cobinamide (R07302, EC 6.3.1.10). Catalysed by adenosylcobinamide-phosphate synthase: NNL38_13470.
Step 4: Adenosyl cobinamide => Adenosyl cobinamide phosphate. Adenosyl cobinamide + ATP <=> Adenosyl cobinamide phosphate + ADP (R05221, EC 2.7.1.156). Catalysed by adenosylcobinamide kinase / adenosylcobinamide-phosphate guanylyltransferase: cobU (NNL38_23535). Alternatively: Adenosyl cobinamide + GTP <=> Adenosyl cobinamide phosphate + GDP (R06558, EC 2.7.1.156). Catalysed by adenosylcobinamide kinase / adenosylcobinamide-phosphate guanylyltransferase: cobU.
  Alternative to steps 3-4: Adenosyl cobyrinate hexaamide => Adenosyl cobinamide phosphate. Adenosyl cobyrinate hexaamide + D-1-Aminopropan-2-ol O-phosphate + ATP <=> Adenosyl cobinamide phosphate + ADP + Orthophosphate (R06529, EC 6.3.1.10). Catalysed by adenosylcobinamide-phosphate synthase: NNL38_13470.
Step 5: Adenosyl cobinamide phosphate => Adenosine-GDP-cobinamide. Adenosyl cobinamide phosphate + GTP <=> Adenosine-GDP-cobinamide + Diphosphate (R05222, EC 2.7.7.62). Catalysed by adenosylcobinamide kinase / adenosylcobinamide-phosphate guanylyltransferase: cobU.
Step 6: New starting compound: Dimethylbenzimidazole => N1-(5-Phospho-alpha-D-ribosyl)-5,6-dimethylbenzimidazole. Nicotinate D-ribonucleotide + Dimethylbenzimidazole <=> Nicotinate + N1-(5-Phospho-alpha-D-ribosyl)-5,6-dimethylbenzimidazole + H+ (R04148, EC 2.4.2.21). Catalysed by nicotinate-nucleotide--dimethylbenzimidazole phosphoribosyltransferase: cobT (NNL38_10580).
Step 7: N1-(5-Phospho-alpha-D-ribosyl)-5,6-dimethylbenzimidazole => alpha-Ribazole. N1-(5-Phospho-alpha-D-ribosyl)-5,6-dimethylbenzimidazole + H2O <=> alpha-Ribazole + Orthophosphate (R04594, EC 3.1.3.73). Catalysed by alpha-ribazole phosphatase: NNL38_23540.
Step 8: Adenosine-GDP-cobinamide + alpha-Ribazole => Cobamide coenzyme. Cobamide coenzyme + GMP <=> Adenosine-GDP-cobinamide + alpha-Ribazole (R05223, EC 2.7.8.26). Catalysed by adenosylcobinamide-GDP ribazoletransferase: NNL38_10585.

Reaction sequence 3:
Step 1: L-Glutamyl-tRNA(Glu) => (S)-4-Amino-5-oxopentanoate. Reaction R04109 (hemA), as in step 2 of reaction sequence 1.
Step 2: (S)-4-Amino-5-oxopentanoate => 5-Aminolevulinate. Reaction R02272 (hemL, NNL38_18360), as in step 3 of reaction sequence 1.
Step 3: 5-Aminolevulinate => Porphobilinogen. Reaction R00036 (hemB), as in step 4 of reaction sequence 1.
Step 4: Porphobilinogen => Hydroxymethylbilane. Reaction R00084 (hemC), as in step 5 of reaction sequence 1.
Step 5: Hydroxymethylbilane => Uroporphyrinogen III. Reaction R03165 (NNL38_15585), as in step 6 of reaction sequence 1.
Step 6: Uroporphyrinogen III => Precorrin 2. 2 S-Adenosyl-L-methionine + Uroporphyrinogen III <=> 2 S-Adenosyl-L-homocysteine + Precorrin 2 (R03194, EC 2.1.1.107). Catalysed by uroporphyrin-III C-methyltransferase / precorrin-2 dehydrogenase / sirohydrochlorin ferrochelatase: cobA (NNL38_05025), cysG (NNL38_14375); uroporphyrin-III C-methyltransferase: NNL38_15590.
Step 7: Precorrin 2 => Sirohydrochlorin. Precorrin 2 + NAD+ <=> Sirohydrochlorin + NADH + H+ (R03947, EC 1.3.1.76). Catalysed by uroporphyrin-III C-methyltransferase / precorrin-2 dehydrogenase / sirohydrochlorin ferrochelatase: cobA, cysG; precorrin-2 dehydrogenase: NNL38_24200.
Step 8: Sirohydrochlorin => Siroheme. Siroheme + 2 H+ <=> Fe2+ + Sirohydrochlorin (R02864, EC 4.99.1.4). Catalysed by uroporphyrin-III C-methyltransferase / precorrin-2 dehydrogenase / sirohydrochlorin ferrochelatase: cobA, cysG.

Further reactions:
  Hydrogenobyrinate a,c diamide => Cob(II)yrinate a,c diamide. Hydrogenobyrinate a,c diamide + Cobalt ion + ATP + H2O <=> Cob(II)yrinate a,c diamide + Orthophosphate + ADP + H+ (R05227, EC 6.6.1.2). Catalysed by cobaltochelatase CobS: NNL38_09525; cobaltochelatase CobT: NNL38_09530.
  Coproporphyrin III => Fe-coproporphyrin III. Fe-coproporphyrin III + 2 H+ <=> Coproporphyrin III + Fe2+ (R11329, EC 4.99.1.9). Catalysed by protoporphyrin/coproporphyrin ferrochelatase: hemH.
  Cob(I)yrinate a,c diamide => Adenosyl cobyrinate a,c diamide. Cob(I)yrinate a,c diamide + ATP <=> Adenosyl cobyrinate a,c diamide + Triphosphate (R05220, EC 2.5.1.17). Catalysed by cob(I)alamin adenosyltransferase: cobO.
  Uroporphyrinogen I => Coproporphyrinogen I. Uroporphyrinogen I <=> Coproporphyrinogen I + 4 CO2 (R04972, EC 4.1.1.37). Catalysed by uroporphyrinogen decarboxylase: hemE.
  Fe2+ => Fe3+. Oxygen + 4 Fe2+ + 4 H+ <=> 4 Fe3+ + 2 H2O (R00078, EC 1.16.3.1). Catalysed by bacterioferritin: bfr (NNL38_06045), bfr (NNL38_06050), NNL38_17110.
  Heme => Heme O. Heme + H2O + trans,trans-Farnesyl diphosphate <=> Heme O + Diphosphate (R07411, EC 2.5.1.141). Catalysed by heme o synthase: cyoE (NNL38_00575), cyoE (NNL38_17835).
  Heme O => Heme A. Heme O + H2O + 2 Acceptor <=> Heme A + 2 Reduced acceptor (R07412, EC 1.17.99.9). Catalysed by heme a synthase: NNL38_00570.
  Heme => Biliverdin-IX-delta + Fe2+. Heme + 3 Reduced acceptor + 3 Oxygen <=> Biliverdin-IX-delta + CO + Fe2+ + 3 Acceptor + 3 H2O (R11816, EC 1.14.99.58). Catalysed by heme oxygenase (biliverdin-IX-beta and delta-forming): hutZ (NNL38_06585).
  Heme => Biliverdin-IX-beta + Fe2+. Heme + 3 Reduced acceptor + 3 Oxygen <=> Biliverdin-IX-beta + CO + Fe2+ + 3 Acceptor + 3 H2O (R11817, EC 1.14.99.58). Catalysed by heme oxygenase (biliverdin-IX-beta and delta-forming): hutZ.
  Cob(I)alamin => Cobamide coenzyme. ATP + Cob(I)alamin <=> Triphosphate + Cobamide coenzyme (R01492, EC 2.5.1.17). Catalysed by cob(I)alamin adenosyltransferase: cobO.
  Cobinamide => Adenosyl cobinamide. ATP + Cobinamide <=> Triphosphate + Adenosyl cobinamide (R07268, EC 2.5.1.17). Catalysed by cob(I)alamin adenosyltransferase: cobO.

Name of this pathway: Porphyrin metabolism - Photobacterium atrarenae
KEGG pathway pate00860
Class: Metabolism > Metabolism of cofactors and vitamins

Modules complete in this genome:
  Heme biosynthesis, plants and bacteria, glutamate => heme (M00121)
  Cobalamin biosynthesis, cobyrinate a,c-diamide => cobalamin (M00122)
  Siroheme biosynthesis, glutamyl-tRNA => siroheme (M00846)
